Organism: Pseudomonas reinekei. Proteins placed by automatic annotation (unreviewed entries).

Sub-pathway: dUMP from dCTP (dUTP route)
Step 1 of 2: dCTP deaminase (EC 3.5.4.13). Genes: dcd (BVK86_13000, A0A1H0KSA1)
  dCTP + H2O + H(+) = dUTP + NH4(+) [RHEA:22680]
Step 2 of 2: dUTP diphosphatase (EC 3.6.1.23). Genes: dut (BVK86_13255, A0A1H0PQH1)
  dUTP + H2O = dUMP + diphosphate + H(+) [RHEA:10248]

Pathway: dUMP biosynthesis (pyrimidine metabolism) in Pseudomonas reinekei.
